Histidine metabolism - Streptomyces xanthii
KEGG pathway sxn00340
Organism: Streptomyces xanthii (Prokaryotes > Bacteria > Actinomycetota > Streptomyces)
Derived from the reference map by orthology, which does not show that the pathway is active here.
Class: Metabolism > Amino acid metabolism

Histidine biosynthesis, PRPP => histidine (module M00026, complete in this genome):
1. 5-Phospho-alpha-D-ribose 1-diphosphate <=> 1-(5-Phospho-D-ribosyl)-ATP. 1-(5-Phospho-D-ribosyl)-ATP + Diphosphate <=> ATP + 5-Phospho-alpha-D-ribose 1-diphosphate (R01071, EC 2.4.2.17). Catalysed by ATP phosphoribosyltransferase: IAG42_29890.
2. 1-(5-Phospho-D-ribosyl)-ATP => Phosphoribosyl-AMP. 1-(5-Phospho-D-ribosyl)-ATP + H2O <=> Phosphoribosyl-AMP + Diphosphate (R04035, EC 3.6.1.31). Catalysed by phosphoribosyl-ATP pyrophosphohydrolase: IAG42_29885.
3. Phosphoribosyl-AMP => 5-(5-Phospho-D-ribosylaminoformimino)-1-(5-phosphoribosyl)-imidazole-4-carboxamide. Phosphoribosyl-AMP + H2O <=> 5-(5-Phospho-D-ribosylaminoformimino)-1-(5-phosphoribosyl)-imidazole-4-carboxamide (R04037, EC 3.5.4.19). Catalysed by phosphoribosyl-AMP cyclohydrolase: hisI (IAG42_26425).
4. 5-(5-Phospho-D-ribosylaminoformimino)-1-(5-phosphoribosyl)-imidazole-4-carboxamide <=> N-(5'-Phospho-D-1'-ribulosylformimino)-5-amino-1-(5''-phospho-D-ribosyl)-4-imidazolecarboxamide (R04640, EC 5.3.1.16). Catalysed by phosphoribosyl isomerase A: priA (IAG42_26395).
5. N-(5'-Phospho-D-1'-ribulosylformimino)-5-amino-1-(5''-phospho-D-ribosyl)-4-imidazolecarboxamide => D-erythro-1-(Imidazol-4-yl)glycerol 3-phosphate. N-(5'-Phospho-D-1'-ribulosylformimino)-5-amino-1-(5''-phospho-D-ribosyl)-4-imidazolecarboxamide + L-Glutamine <=> D-erythro-1-(Imidazol-4-yl)glycerol 3-phosphate + 1-(5'-Phosphoribosyl)-5-amino-4-imidazolecarboxamide + L-Glutamate (R04558, EC 4.3.2.10). Catalysed by imidazole glycerol-phosphate synthase subunit HisF: hisF (IAG42_26405); imidazole glycerol-phosphate synthase subunit HisH: hisH (IAG42_26390).
6. D-erythro-1-(Imidazol-4-yl)glycerol 3-phosphate => 3-(Imidazol-4-yl)-2-oxopropyl phosphate. D-erythro-1-(Imidazol-4-yl)glycerol 3-phosphate <=> 3-(Imidazol-4-yl)-2-oxopropyl phosphate + H2O (R03457, EC 4.2.1.19). Catalysed by imidazoleglycerol-phosphate dehydratase: hisB (IAG42_26380).
7. 3-(Imidazol-4-yl)-2-oxopropyl phosphate <=> L-Histidinol phosphate. L-Histidinol phosphate + 2-Oxoglutarate <=> 3-(Imidazol-4-yl)-2-oxopropyl phosphate + L-Glutamate (R03243, EC 2.6.1.9). Catalysed by histidinol-phosphate aminotransferase: hisC (IAG42_17530), IAG42_26375, IAG42_27525.
8. L-Histidinol phosphate => L-Histidinol. L-Histidinol phosphate + H2O <=> L-Histidinol + Orthophosphate (R03013, EC 3.1.3.15). Catalysed by histidinol-phosphatase: hisN (IAG42_11710).
9. L-Histidinol => L-Histidinal. L-Histidinol + NAD+ <=> L-Histidinal + NADH + H+ (R03012, EC 1.1.1.23). Catalysed by histidinol dehydrogenase: hisD (IAG42_26370).
10. L-Histidinal => L-Histidine. L-Histidinal + H2O + NAD+ <=> L-Histidine + NADH + H+ (R01163, EC 1.1.1.23). Catalysed by histidinol dehydrogenase: hisD.

Histidine degradation, histidine => N-formiminoglutamate => glutamate (module M00045, complete in this genome):
1. L-Histidine => Urocanate. L-Histidine <=> Urocanate + Ammonia (R01168, EC 4.3.1.3). Catalysed by histidine ammonia-lyase: hutH (IAG42_33715), IAG42_01055, IAG42_02260.
2. Urocanate => 4-Imidazolone-5-propanoate. 4-Imidazolone-5-propanoate <=> Urocanate + H2O (R02914, EC 4.2.1.49). Catalysed by urocanate hydratase: IAG42_21015, IAG42_33735.
3. 4-Imidazolone-5-propanoate => N-Formimino-L-glutamate. 4-Imidazolone-5-propanoate + H2O <=> N-Formimino-L-glutamate (R02288, EC 3.5.2.7). Catalysed by imidazolonepropionase: IAG42_21030.
4. N-Formimino-L-glutamate => N-Formyl-L-glutamate. Reaction R02286. No gene is listed for this step.
5. N-Formyl-L-glutamate => L-Glutamate. Reaction R00525. No gene is listed for this step.
  Alternative to steps 4-5: N-Formimino-L-glutamate => L-Glutamate. N-Formimino-L-glutamate + H2O <=> L-Glutamate + Formamide (R02285, EC 3.5.3.8). Catalysed by formiminoglutamase: hutG (IAG42_33730).

Ergothioneine biosynthesis, bacteria, histidine => ergothioneine (module M01062, partly present):
1. L-Glutamate + L-Cysteine => gamma-L-Glutamyl-L-cysteine. ATP + L-Glutamate + L-Cysteine <=> ADP + Orthophosphate + gamma-L-Glutamyl-L-cysteine (R00894, EC 6.3.2.2). Catalysed by glutamate---cysteine ligase: egtA (IAG42_04095).
2. New starting compound: L-Histidine => Hercynine. L-Histidine + 3 S-Adenosyl-L-methionine + H+ <=> Hercynine + 3 S-Adenosyl-L-homocysteine (R01169, EC 2.1.1.44). Catalysed by L-histidine Nalpha-methyltransferase: egtD (IAG42_04110).
3. gamma-L-Glutamyl-L-cysteine + Hercynine => gamma-L-Glutamyl-S-(hercyn-2-yl)-L-cysteine S-oxide. Hercynine + gamma-L-Glutamyl-L-cysteine + Oxygen <=> gamma-L-Glutamyl-S-(hercyn-2-yl)-L-cysteine S-oxide + H2O (R11013, EC 1.14.99.50). Catalysed by gamma-glutamyl hercynylcysteine S-oxide synthase: IAG42_04100.
4. gamma-L-Glutamyl-S-(hercyn-2-yl)-L-cysteine S-oxide => S-(Hercyn-2-yl)-L-cysteine S-oxide. gamma-L-Glutamyl-S-(hercyn-2-yl)-L-cysteine S-oxide + H2O <=> S-(Hercyn-2-yl)-L-cysteine S-oxide + L-Glutamate (R11021, EC 3.5.1.118). Catalysed by gamma-glutamyl hercynylcysteine S-oxide hydrolase: egtC (IAG42_04105).
5. S-(Hercyn-2-yl)-L-cysteine S-oxide => Ergothioneine. Reaction R11023. No gene is listed for this step.

Further reactions:
  Imidazole-4-acetaldehyde => Imidazole-4-acetate. Imidazole-4-acetaldehyde + NAD+ + H2O <=> Imidazole-4-acetate + NADH + H+ (R04065, EC 1.2.1.3). Catalysed by aldehyde dehydrogenase (NAD+): IAG42_19505, IAG42_24980, IAG42_28415, IAG42_03465, IAG42_13135.
  N-Methylhistamine => Methylimidazole acetaldehyde. N-Methylhistamine + H2O + Oxygen <=> Methylimidazole acetaldehyde + Ammonia + Hydrogen peroxide (R04674, EC 1.4.3.4). Catalysed by monoamine oxidase: IAG42_33165, IAG42_02985.

Modules complete in this genome:
  Histidine biosynthesis, PRPP => histidine (M00026)
  Histidine degradation, histidine => N-formiminoglutamate => glutamate (M00045)
